A KEGG organism pathway
Organism: Bacteroides difficilis (Prokaryotes > Bacteria > Bacteroidota > Bacteroides)
Genes are placed on KEGG's reference pathway by orthology. The organism may not use every step.
Only part of this genome's gene assignments is listed here.

[Reactions]
2-Dehydro-3-deoxy-D-arabino-heptonate 7-phosphate => 3-Dehydroquinate. 2-Dehydro-3-deoxy-D-arabino-heptonate 7-phosphate <=> 3-Dehydroquinate + Orthophosphate (R03083, EC 4.2.3.4). Catalysed by 3-dehydroquinate synthase: aroB (ACNOGP_08015).
3-Dehydroquinate <=> 3-Dehydroshikimate. 3-Dehydroquinate <=> 3-Dehydroshikimate + H2O (R03084, EC 4.2.1.10). Catalysed by 3-dehydroquinate dehydratase II: aroQ (ACNOGP_05475).
5-O-(1-Carboxyvinyl)-3-phosphoshikimate => Chorismate. 5-O-(1-Carboxyvinyl)-3-phosphoshikimate <=> Chorismate + Orthophosphate (R01714, EC 4.2.3.5). Catalysed by chorismate synthase: aroC (ACNOGP_21565).
Indoleglycerol phosphate <=> L-Tryptophan. L-Serine + Indoleglycerol phosphate <=> L-Tryptophan + D-Glyceraldehyde 3-phosphate + H2O (R02722, EC 4.2.1.20). Catalysed by tryptophan synthase alpha chain: trpA (ACNOGP_12970); tryptophan synthase beta chain: trpB (ACNOGP_13000).
Chorismate <=> Prephenate (R01715, EC 5.4.99.5). Catalysed by chorismate mutase: ACNOGP_07740.
Phenylpyruvate <=> L-Phenylalanine. L-Phenylalanine + 2-Oxoglutarate <=> Phenylpyruvate + L-Glutamate (R00694, EC 2.6.1.1, 2.6.1.9). Catalysed by aspartate aminotransferase: ACNOGP_11930; histidinol-phosphate aminotransferase: hisC (ACNOGP_18035).
3-(4-Hydroxyphenyl)pyruvate <=> L-Tyrosine. L-Tyrosine + 2-Oxoglutarate <=> 3-(4-Hydroxyphenyl)pyruvate + L-Glutamate (R00734, EC 2.6.1.1, 2.6.1.9). Catalysed by aspartate aminotransferase: ACNOGP_11930; histidinol-phosphate aminotransferase: hisC.
Indoleglycerol phosphate <=> Indole. Indoleglycerol phosphate <=> Indole + D-Glyceraldehyde 3-phosphate (R02340, EC 4.2.1.20). Catalysed by tryptophan synthase alpha chain: trpA; tryptophan synthase beta chain: trpB.
Indole => L-Tryptophan. L-Serine + Indole <=> L-Tryptophan + H2O (R00674, EC 4.2.1.20). Catalysed by tryptophan synthase alpha chain: trpA; tryptophan synthase beta chain: trpB.

Name of this pathway: Phenylalanine, tyrosine and tryptophan biosynthesis - Bacteroides difficilis
KEGG pathway bds00400
Class: Metabolism > Amino acid metabolism

[Modules complete in this genome]
Tryptophan biosynthesis, chorismate => tryptophan (M00023)
